# Protein homeostasis > protein quality control > ER Quality Control (ERQC) machinery > BiP chaperone system > nucleotide exchange factor (Grp170)

Organism: Acer truncatum
Source: MapMan bin assignment (PLAZA 5.0)

Genes assigned to this bin (1):
- Atru.chr8.953

Identifier: 19.1.1.2.5
Parent bin: Protein homeostasis > protein quality control > ER Quality Control (ERQC) machinery > BiP chaperone system
